Organism: Salix purpurea
Source: PlantRegMap
Method: promoter motif matches that lie in conserved elements or pass the FunTFBS conservation filter

Targets with a functional binding site (FunTFBS) (29):
SapurV1A.0595s0040, SapurV1A.0340s0280, SapurV1A.1795s0070, SapurV1A.0018s0610, SapurV1A.0045s0760, SapurV1A.0116s0150, SapurV1A.0471s0080, SapurV1A.0001s1070, SapurV1A.0013s0730, SapurV1A.0474s0270, SapurV1A.0453s0270, SapurV1A.0529s0040, SapurV1A.0231s0130, SapurV1A.0071s0020, SapurV1A.1366s0020, SapurV1A.0362s0030, SapurV1A.0293s0020, SapurV1A.3541s0020, SapurV1A.0627s0010, SapurV1A.0021s0600, SapurV1A.0009s0770, SapurV1A.0141s0240, SapurV1A.0402s0190, SapurV1A.0219s0200, SapurV1A.0597s0060,
SapurV1A.0233s0310, SapurV1A.1977s0020, SapurV1A.0339s0020, SapurV1A.0012s0900

Targets with a motif in a conserved element (180):
SapurV1A.0005s0240, SapurV1A.1724s0010, SapurV1A.0487s0030, SapurV1A.3197s0020, SapurV1A.0375s0170, SapurV1A.0565s0030, SapurV1A.0180s0470, SapurV1A.0688s0020, SapurV1A.0480s0270, SapurV1A.0108s0130, SapurV1A.0902s0060, SapurV1A.1069s0100, SapurV1A.1523s0020, SapurV1A.0547s0030, SapurV1A.0636s0090, SapurV1A.2088s0010, SapurV1A.0329s0180, SapurV1A.0451s0040, SapurV1A.2866s0010, SapurV1A.0376s0100, SapurV1A.0394s0130, SapurV1A.0425s0180, SapurV1A.2919s0010, SapurV1A.0710s0100, SapurV1A.0079s0430,
SapurV1A.0263s0170, SapurV1A.0156s0140, SapurV1A.0014s1180, SapurV1A.0558s0030, SapurV1A.0071s0620, SapurV1A.0083s0050, SapurV1A.0710s0090, SapurV1A.0551s0040, SapurV1A.0224s0080, SapurV1A.0018s0800, SapurV1A.0023s0030, SapurV1A.0579s0050, SapurV1A.0167s0030, SapurV1A.0096s0270, SapurV1A.0262s0350, SapurV1A.0636s0160, SapurV1A.3590s0010, SapurV1A.1322s0040, SapurV1A.0024s0060, SapurV1A.0167s0060, SapurV1A.0263s0350, SapurV1A.0354s0020, SapurV1A.3386s0040, SapurV1A.0814s0120, SapurV1A.0823s0040,
SapurV1A.0001s0760, SapurV1A.0114s0290, SapurV1A.0191s0210, SapurV1A.0167s0310, SapurV1A.0338s0140, SapurV1A.2986s0010, SapurV1A.0215s0070, SapurV1A.0751s0220, SapurV1A.0429s0200, SapurV1A.1120s0060, SapurV1A.0158s0310, SapurV1A.1341s0030, SapurV1A.0105s0390, SapurV1A.2390s0040, SapurV1A.0710s0150, SapurV1A.0304s0100, SapurV1A.0003s0870, SapurV1A.1296s0040, SapurV1A.0236s0230, SapurV1A.0201s0040, SapurV1A.0333s0120, SapurV1A.0607s0080, SapurV1A.0251s0180, SapurV1A.0630s0060, SapurV1A.0165s0080,
SapurV1A.0037s0440, SapurV1A.0079s0470, SapurV1A.0961s0010, SapurV1A.3106s0010, SapurV1A.0335s0090, SapurV1A.0133s0110, SapurV1A.1098s0050, SapurV1A.4074s0010, SapurV1A.0111s0120, SapurV1A.0057s0270, SapurV1A.0670s0180, SapurV1A.0416s0100, SapurV1A.0868s0020, SapurV1A.0722s0210, SapurV1A.0418s0260, SapurV1A.1699s0040, SapurV1A.0970s0160, SapurV1A.4666s0020, SapurV1A.1668s0030, SapurV1A.2841s0010, SapurV1A.0181s0080, SapurV1A.0948s0140, SapurV1A.0614s0200, SapurV1A.0678s0090, SapurV1A.0005s0900,
SapurV1A.0043s0310, SapurV1A.0785s0030, SapurV1A.0018s0700, SapurV1A.0052s0160, SapurV1A.0280s0350, SapurV1A.1562s0060, SapurV1A.0178s0140, SapurV1A.0017s1050, SapurV1A.0361s0030, SapurV1A.0015s0070, SapurV1A.0067s0400, SapurV1A.0760s0020, SapurV1A.0326s0080, SapurV1A.0061s0430, SapurV1A.0104s0440, SapurV1A.0179s0250, SapurV1A.0016s0670, SapurV1A.0282s0240, SapurV1A.1061s0040, SapurV1A.0028s0090, SapurV1A.0029s0290, SapurV1A.0928s0160, SapurV1A.1984s0010, SapurV1A.0050s0380, SapurV1A.0109s0060,
SapurV1A.0280s0340, SapurV1A.3552s0010, SapurV1A.0027s0230, SapurV1A.0183s0120, SapurV1A.0183s0130, SapurV1A.3539s0010, SapurV1A.0448s0080, SapurV1A.2986s0020, SapurV1A.0067s0510, SapurV1A.1058s0080, SapurV1A.0122s0400, SapurV1A.0188s0010, SapurV1A.0072s0220, SapurV1A.1228s0040, SapurV1A.0371s0370, SapurV1A.0020s0610, SapurV1A.0072s0130, SapurV1A.0863s0020, SapurV1A.0032s0310, SapurV1A.0010s1140, SapurV1A.0052s0150, SapurV1A.0271s0120, SapurV1A.0282s0030, SapurV1A.0059s0270, SapurV1A.1253s0050,
SapurV1A.0168s0280, SapurV1A.0085s0390, SapurV1A.0071s0390, SapurV1A.0419s0290, SapurV1A.0805s0140, SapurV1A.0681s0090, SapurV1A.0010s0130, SapurV1A.0019s0320, SapurV1A.1347s0020, SapurV1A.0774s0010, SapurV1A.1165s0060, SapurV1A.2806s0030, SapurV1A.0304s0130, SapurV1A.1609s0030, SapurV1A.0416s0120, SapurV1A.0909s0010, SapurV1A.0239s0210, SapurV1A.0340s0030, SapurV1A.0155s0390, SapurV1A.1969s0010, SapurV1A.0076s0380, SapurV1A.0703s0140, SapurV1A.0176s0450, SapurV1A.0279s0350, SapurV1A.1264s0020,
SapurV1A.0184s0420, SapurV1A.0722s0180, SapurV1A.0285s0040, SapurV1A.0544s0290, SapurV1A.0124s0520

Regulon: SapurV1A.3480s0020 targets
